131111.13 (emmamglass/Bacterial_Pathogens_GENRE_Database): Inositol phosphate metabolism
Organism: Schaalia turicensis
4 reactions and 2 genes.
The model file names no subsystems; reactions are grouped by the subsystem or pathway that their identifiers have in BiGG, VMH, KEGG or MetaCyc, so a group may be only a fragment of its pathway.
The model names genes by KEGG entries, such as sen:SACE_4537. These are probably homologs, not this organism's own genes.

1. D-Chiro-Inositol:Nad+ Oxidoreductase, EC 1.1.1.18, 1.1.1.369
   (+)-chiro-inositol + NAD ⇌ (2R,3R,4S,5S,6R)-2,3,4,5,6-pentahydroxycyclohexanone + NADH + H+  (cytosol)
   Genes: sen:SACE_4537

2. Myo-Inositol-Hexaphosphate 3-Phosphohydrolase, EC 3.1.3.62, 3.1.3.8
   Phytate + H2O ⇌ Inositol 1,2,4,5,6-pentakisphosphate + Phosphate  (cytosol)
   Genes: glp:Glo7428_1096

3. CDPdiacylglycerol:myo-inositol 3-phosphatidyltransferase, EC 2.7.8.11
   L-Inositol + CDP-diacylglycerol ⇌ 1-Phosphatidyl-myo-inositol + CMP + H+  (cytosol)

4. 1-Phosphatidyl-D-myo-inositol inositolphosphohydrolase, EC 3.1.4.3, 4.6.1.13
   H2O + 1-Phosphatidyl-myo-inositol ⇌ H+ + Inositol 1-phosphate + 1,2-Diacyl-sn-glycerol  (cytosol)